AGORA2 Streptococcus vestibularis ATCC 49124: Glycerophospholipid metabolism
Organism: Streptococcus vestibularis ATCC 49124
127 reactions and 30 genes.

- 14-methyl-hexa-decanoyl-ACP + CoA ⇌ acyl carrier protein + fa12coa,Anteiso-C17:0 CoA Anteisoheptadecanoyl-CoA in the cytosol. 14-methyl-hexa-decanoyl-ACP[acyl-carrier-protein] transferase (EC 2.3.1.180), encoded by HMPREF9425_RS07255 or WP_003097862.1.
- 2-methylbutanoyl-CoA(4-) + acyl carrier protein ⇌ 2-methylbutanoyl-ACP,2-methylbutyryl-ACP + CoA in the cytosol. 2-methylbutanoyl-CoA[acyl-carrier-protein] transferase (EC 2.3.1.180), encoded by HMPREF9425_RS07255 or WP_003097862.1.
- 12-methyl-tetra-decanoyl-ACP + CoA ⇌ acyl carrier protein + fa4coa,Anteiso-C15:0 CoA Anteisopentadecanoyl-CoA in the cytosol. 12-methyl-tetra-decanoyl-ACP[acyl-carrier-protein] transferase (EC 2.3.1.180), encoded by WP_003097862.1 or HMPREF9425_RS07255.
- acyl carrier protein + isobutyryl-CoA(4-) ⇌ 2-methylpropionyl-ACP,isobutyryl-ACP + CoA in the cytosol. 2-methylpropionyl-CoA[acyl-carrier-protein] transferase (EC 2.3.1.180), encoded by WP_003097862.1 or HMPREF9425_RS07255.
- 14-methyl-pentadecanoyl-ACP + CoA ⇌ acyl carrier protein + fa6coa,Iso-C16:0 CoA Isohexadecanoyl-CoA in the cytosol. 14-methyl-pentadecanoyl-ACP[acyl-carrier-protein] transferase (EC 2.3.1.180), encoded by WP_003097862.1 or HMPREF9425_RS07255.
- 15-methyl-hexa-decanoyl-ACP + CoA ⇌ acyl carrier protein + fa11coa, Iso-C17:0 CoA Isoheptadecanoyl-CoA in the cytosol. 15-methyl-hexa-decanoyl-ACP[acyl-carrier-protein] transferase (EC 2.3.1.180), encoded by WP_003097862.1 or HMPREF9425_RS07255.
- 13-methyl-tetra-decanoyl-ACP + CoA ⇌ acyl carrier protein + fa3coa,Iso-C15:0 CoA Isopentadecanoyl-CoA in the cytosol. 13-methyl-tetra-decanoyl-ACP[acyl-carrier-protein] transferase (EC 2.3.1.180), encoded by HMPREF9425_RS07255 or WP_003097862.1.
- 12-methyl-tridecanoyl-ACP + CoA ⇌ acyl carrier protein + fa1coa,Iso-C14:0 CoA Isotetradecanoyl-CoA in the cytosol. 12-methyl-tridecanoyl-ACP[acyl-carrier-protein] transferase (EC 2.3.1.180), encoded by HMPREF9425_RS07255 or WP_003097862.1.
- acyl carrier protein + Isovaleryl-CoA ⇌ 3-methylbutanoyl-ACP,isovaleryl-ACP + CoA in the cytosol. 3-methylbutanoyl-CoA[acyl-carrier-protein] transferase (EC 2.3.1.180), encoded by WP_003097862.1 or HMPREF9425_RS07255.
- acyl carrier protein + Malonyl-CoA → CoA + Malonyl-[acyl-carrier protein] in the cytosol. Malonyl CoAacyl carrier protein S malonyltransferase, encoded by WP_003097862.1 or HMPREF9425_RS07255.
- CoA + Palmitoyl-ACP (n-C16:0ACP) ⇌ acyl carrier protein + Palmitoyl-CoA (n-C16:0CoA) in the cytosol. hexadecanoyl-ACP[acyl-carrier-protein] transferase (EC 2.3.1.180), encoded by WP_003097862.1 or HMPREF9425_RS07255.
- CoA + Octadecanoyl-ACP (n-C18:0ACP) ⇌ acyl carrier protein + Stearoyl-CoA (n-C18:0CoA) in the cytosol. stearyl-ACP[acyl-carrier-protein] transferase (EC 2.3.1.180), encoded by WP_003097862.1 or HMPREF9425_RS07255.
- CoA + Myristoyl-ACP (n-C14:0ACP) ⇌ acyl carrier protein + Tetradecanoyl-CoA (n-C14:0CoA) in the cytosol. tetradecanoyl-ACP[acyl-carrier-protein] transferase (EC 2.3.1.180), encoded by WP_003097862.1 or HMPREF9425_RS07255.
- 1-tetradecanoyl-sn-glycerol 3-phosphate + Tetradecanoyl-CoA (n-C14:0CoA) → CoA + 1,2-ditetradecanoyl-sn-glycerol 3-phosphate in the cytosol. myristoyl-1-acylglycerol-3-phosphate O-acyltransferase (EC 2.3.1.51), encoded by HMPREF9425_RS02230 or EL076_RS07660.
- CTP + H+ + 1,2-ditetradecanoyl-sn-glycerol 3-phosphate → CDP-1,2-ditetradecanoylglycerol + Diphosphate in the cytosol. CDP-diacylglycerol synthetase (n-C14:0) (EC 2.7.7.41), encoded by WP_003098098.1 or HMPREF9425_RS08080.
- CDP-1,2-ditetradecanoylglycerol + Glycerol 3-phosphate → CMP + H+ + Phosphatidylglycerophosphate (ditetradecanoyl, n-C14:0) in the cytosol. Phosphatidylglycerol synthase (n-C14:0) (EC 2.7.8.5), encoded by HMPREF9425_RS00155 or WP_003095750.1.
- H2O + Phosphatidylglycerophosphate (ditetradecanoyl, n-C14:0) → Phosphatidylglycerol (ditetradecanoyl, n-C14:0) + phosphate in the cytosol. phosphatidylglycerol phosphate phosphatase (n-C14:0) (EC 3.1.3.27), encoded by HMPREF9425_RS08015.
- 2 Phosphatidylglycerol (ditetradecanoyl, n-C14:0) ⇌ cardiolipin (tetratetradecanoyl, n-C14:0) + Glycerol in the cytosol. myristoyl-cardiolipin synthase (EC 2.7.8.-), encoded by HMPREF9425_RS03515.
- 2 Phosphatidylglycerol (dihexadecanoyl, n-C16:0) ⇌ cardiolipin (tetrahexadecanoyl, n-C16:0) + Glycerol in the cytosol. palmitoyl-cardiolipin synthase (EC 2.7.8.-), encoded by HMPREF9425_RS03515.
- 2 Phosphatidylglycerol (dioctadecanoyl, n-C18:0) ⇌ cardiolipin (tetraoctadecanoyl, n-C18:0) + Glycerol in the cytosol. stearoyl-cardiolipin synthase (EC 2.7.8.-), encoded by HMPREF9425_RS03515.
- 2 Phosphatidylglycerol (12-methyl-tetradecanoyl, anteiso-C15) ⇌ cardiolipin (12-methyl-tetradecanoyl, anteiso-C15) + Glycerol in the cytosol. anteisopentadecanoyl-cardiolipin synthase (EC 2.7.8.-), encoded by HMPREF9425_RS03515.
- 2 Phosphatidylglycerol (14-methyl-hexadecanoyl, anteiso-C17) ⇌ cardiolipin (14-methyl-hexadecanoyl, anteiso-C17) + Glycerol in the cytosol. anteisoheptadecanoyl-cardiolipin synthase (EC 2.7.8.-), encoded by HMPREF9425_RS03515.
- 2 Phosphatidylglycerol (12-methyltridecanoyl, iso-C14) ⇌ cardiolipin (12-methyl-tridecanoyl, iso-C14) + Glycerol in the cytosol. isotetradecanoyl-cardiolipin synthase (EC 2.7.8.-), encoded by HMPREF9425_RS03515.
- 2 Phosphatidylglycerol (13-methyltetradecanoyl, iso-C15) ⇌ cardiolipin (13-methyl-tetradecanoyl, iso-C15) + Glycerol in the cytosol. isopentadecanoyl-cardiolipin synthase (EC 2.7.8.-), encoded by HMPREF9425_RS03515.
- 2 Phosphatidylglycerol (14-methylpentadecanoyl, iso-C16) ⇌ cardiolipin (14-methyl-pentadecanoyl, iso-C16) + Glycerol in the cytosol. isohexadecanoyl-cardiolipin synthase (EC 2.7.8.-), encoded by HMPREF9425_RS03515.
- 2 Phosphatidylglycerol (15-methyl-hexadecanoyl, iso-C17) ⇌ cardiolipin (15-methyl-hexadecanoyl, iso-C17) + Glycerol in the cytosol. isoheptadecanoyl-cardiolipin synthase (EC 2.7.8.-), encoded by HMPREF9425_RS03515.
- 1-octadecanoyl-sn-glycerol 3-phosphate + Stearoyl-CoA (n-C18:0CoA) → CoA + 1,2-dioctadecanoyl-sn-glycerol 3-phosphate in the cytosol. stearoyl-1-acylglycerol-3-phosphate O-acyltransferase (EC 2.3.1.51), encoded by EL076_RS07660 or HMPREF9425_RS02230.
- CTP + H+ + 1,2-dioctadecanoyl-sn-glycerol 3-phosphate → CDP-1,2-dioctadecanoylglycerol + Diphosphate in the cytosol. CDP-diacylglycerol synthetase (n-C18:0) (EC 2.7.7.41), encoded by WP_003098098.1 or HMPREF9425_RS08080.
- CDP-1,2-dioctadecanoylglycerol + Glycerol 3-phosphate → CMP + H+ + Phosphatidylglycerophosphate (dioctadecanoyl, n-C18:0) in the cytosol. Phosphatidylglycerol synthase (n-C18:0) (EC 2.7.8.5), encoded by WP_003095750.1 or HMPREF9425_RS00155.
- H2O + Phosphatidylglycerophosphate (dioctadecanoyl, n-C18:0) → Phosphatidylglycerol (dioctadecanoyl, n-C18:0) + phosphate in the cytosol. phosphatidylglycerol phosphate phosphatase (n-C18:0) (EC 3.1.3.27), encoded by HMPREF9425_RS08015.
- CDP-1,2-dioctadecanoylglycerol + L-serine → CMP + H+ + phosphatidylserine (dioctadecanoyl, n-C18:0) in the cytosol. Phosphatidylserine syntase (n-C18:0) (EC 2.7.8.8), no gene assigned.
- H+ + phosphatidylserine (dioctadecanoyl, n-C18:0) → CO2 + phosphatidylethanolamine (dioctadecanoyl, n-C18:0) in the cytosol. Phosphatidylserine decarboxylase (n-C18:0) (EC 4.1.1.65), no gene assigned.
- 1-hexadecanoyl-sn-glycerol 3-phosphate + Palmitoyl-CoA (n-C16:0CoA) → CoA + 1,2-dihexadecanoyl-sn-glycerol 3-phosphate in the cytosol. palmitoyl-1-acylglycerol-3-phosphate O-acyltransferase (EC 2.3.1.51), encoded by EL076_RS07660 or HMPREF9425_RS02230.
- CTP + H+ + 1,2-dihexadecanoyl-sn-glycerol 3-phosphate → CDP-1,2-dihexadecanoylglycerol + Diphosphate in the cytosol. CDP-diacylglycerol synthetase (n-C16:0) (EC 2.7.7.41), encoded by WP_003098098.1 or HMPREF9425_RS08080.
- CDP-1,2-dihexadecanoylglycerol + Glycerol 3-phosphate → CMP + H+ + Phosphatidylglycerophosphate (dihexadecanoyl, n-C16:0) in the cytosol. Phosphatidylglycerol synthase (n-C16:0) (EC 2.7.8.5), encoded by WP_003095750.1 or HMPREF9425_RS00155.
- H2O + Phosphatidylglycerophosphate (dihexadecanoyl, n-C16:0) → Phosphatidylglycerol (dihexadecanoyl, n-C16:0) + phosphate in the cytosol. phosphatidylglycerol phosphate phosphatase (n-C16:0) (EC 3.1.3.27), encoded by HMPREF9425_RS08015.
- 1-isotetradecanoyl-sn-glycerol 3-phosphate (12-methyl-tridecanoyl, iso-C14) + fa1coa,Iso-C14:0 CoA Isotetradecanoyl-CoA → CoA + H+ + 1,2-diisotetradecanoyl-sn-glycerol 3-phosphate (12-methyl-tridecanoyl, iso-C14) in the cytosol. isotetradecanoyl-1-acylglycerol-3-phosphate O-acyltransferase (EC 2.3.1.51), encoded by HMPREF9425_RS02230 or EL076_RS07660.
- CTP + H+ + 1,2-diisotetradecanoyl-sn-glycerol 3-phosphate (12-methyl-tridecanoyl, iso-C14) → CDP-1,2-diisotetradecanoylglycerol (12-methyl-tridecanoyl, iso-C14) + Diphosphate in the cytosol. isotetradecanoyl-phosphatidate cytidylyltransferase (EC 2.7.7.41), encoded by HMPREF9425_RS08080 or WP_003098098.1.
- CDP-1,2-diisotetradecanoylglycerol (12-methyl-tridecanoyl, iso-C14) + Glycerol 3-phosphate → CMP + H+ + Phosphatidylglycerophosphate (12-methyltridecanoyl, iso-C14) in the cytosol. isotetradecanoyl-CDPdiacylglycerolsn-glycerol-3-phosphate 3-phosphatidyltransferase (EC 2.7.8.5), encoded by HMPREF9425_RS00155 or WP_003095750.1.
- H2O + Phosphatidylglycerophosphate (12-methyltridecanoyl, iso-C14) → Phosphatidylglycerol (12-methyltridecanoyl, iso-C14) + phosphate in the cytosol. isotetradecanoyl-Phosphatidylglycerophosphate phosphohydrolase (EC 3.1.3.27), encoded by HMPREF9425_RS08015.
- Glycerol 3-phosphate + H+ + fa1coa,Iso-C14:0 CoA Isotetradecanoyl-CoA → 1-isotetradecanoyl-sn-glycerol 3-phosphate (12-methyl-tridecanoyl, iso-C14) + CoA in the cytosol. isotetradecanoyl-glycerol-3-phosphate O-acyltransferase (EC 2.3.1.15), encoded by WP_003093288.1 or (HMPREF9425_RS06405 and HMPREF9425_RS08465).
- 1-isopentadecanoyl-sn-glycerol 3-phosphate (13-methyl-tetradecanoyl, iso-C15) + fa3coa,Iso-C15:0 CoA Isopentadecanoyl-CoA → CoA + H+ + 1,2-diisopentadecanoyl-sn-glycerol 3-phosphate (13-methyl-tetradecanoyl, iso-C15) in the cytosol. isopentadecanoyl-1-acylglycerol-3-phosphate O-acyltransferase (EC 2.3.1.51), encoded by HMPREF9425_RS02230 or EL076_RS07660.
- CTP + H+ + 1,2-diisopentadecanoyl-sn-glycerol 3-phosphate (13-methyl-tetradecanoyl, iso-C15) → CDP-1,2-diisopentadecanoylglycerol (13-methyl-tetradecanoyl, iso-C15) + Diphosphate in the cytosol. isopentadecanoyl-phosphatidate cytidylyltransferase (EC 2.7.7.41), encoded by HMPREF9425_RS08080 or WP_003098098.1.
- CDP-1,2-diisopentadecanoylglycerol (13-methyl-tetradecanoyl, iso-C15) + Glycerol 3-phosphate → CMP + H+ + Phosphatidylglycerophosphate (13-methyltetradecanoyl, iso-C15) in the cytosol. isopentadecanoyl-CDPdiacylglycerolsn-glycerol-3-phosphate 3-phosphatidyltransferase (EC 2.7.8.5), encoded by HMPREF9425_RS00155 or WP_003095750.1.
- H2O + Phosphatidylglycerophosphate (13-methyltetradecanoyl, iso-C15) → Phosphatidylglycerol (13-methyltetradecanoyl, iso-C15) + phosphate in the cytosol. isopentadecanoyl-Phosphatidylglycerophosphate phosphohydrolase (EC 3.1.3.27), encoded by HMPREF9425_RS08015.
- Glycerol 3-phosphate + H+ + fa3coa,Iso-C15:0 CoA Isopentadecanoyl-CoA → 1-isopentadecanoyl-sn-glycerol 3-phosphate (13-methyl-tetradecanoyl, iso-C15) + CoA in the cytosol. isopentadecanoyl-glycerol-3-phosphate O-acyltransferase (EC 2.3.1.15), encoded by WP_003093288.1 or (HMPREF9425_RS06405 and HMPREF9425_RS08465).
- 1-isoheptadecanoyl-sn-glycerol 3-phosphate (15-methyl-hexadecanoyl, iso-C17) + fa11coa, Iso-C17:0 CoA Isoheptadecanoyl-CoA → CoA + 1,2-diisoheptadecanoyl-sn-glycerol 3-phosphate (15-methyl-hexadecanoyl, iso-C17) in the cytosol. isoheptadecanoyl-1-acylglycerol-3-phosphate O-acyltransferase (EC 2.3.1.51), encoded by EL076_RS07660 or HMPREF9425_RS02230.
- CTP + H+ + 1,2-diisoheptadecanoyl-sn-glycerol 3-phosphate (15-methyl-hexadecanoyl, iso-C17) → CDP-1,2-diisoheptadecanoylglycerol (15-methyl-hexadecanoyl, iso-C17) + Diphosphate in the cytosol. isoheptadecanoyl-phosphatidate cytidylyltransferase (EC 2.7.7.41), encoded by WP_003098098.1 or HMPREF9425_RS08080.
- CDP-1,2-diisoheptadecanoylglycerol (15-methyl-hexadecanoyl, iso-C17) + Glycerol 3-phosphate → CMP + H+ + Phosphatidylglycerophosphate (15-methyl-hexadecanoyl, iso-C17) in the cytosol. isoheptadecanoyl-CDPdiacylglycerolsn-glycerol-3-phosphate 3-phosphatidyltransferase (EC 2.7.8.5), encoded by WP_003095750.1 or HMPREF9425_RS00155.
- H2O + Phosphatidylglycerophosphate (15-methyl-hexadecanoyl, iso-C17) → Phosphatidylglycerol (15-methyl-hexadecanoyl, iso-C17) + phosphate in the cytosol. isoheptadecanoyl-Phosphatidylglycerophosphate phosphohydrolase (EC 3.1.3.27), encoded by HMPREF9425_RS08015.
- CDP-1,2-diisoheptadecanoylglycerol (15-methyl-hexadecanoyl, iso-C17) + L-serine → CMP + H+ + Phosphatidylserine (15-methyl-hexadecanoyl, iso-C17) in the cytosol. isoheptadecanoyl-CDPdiacylglycerol-serine O-phosphatidyltransferase (EC 2.7.8.8), no gene assigned.
- H+ + Phosphatidylserine (15-methyl-hexadecanoyl, iso-C17) → CO2 + Phosphatidylethanolamine (15-methyl-hexadecanoyl, iso-C17) in the cytosol. isoheptadecanoyl-phosphatidylserine decarboxylase (EC 4.1.1.65), no gene assigned.
- H2O + 1,2-diisoheptadecanoyl-sn-glycerol 3-phosphate (15-methyl-hexadecanoyl, iso-C17) → 1,2-Diisoheptadecanoyl-sn-glycerol + phosphate in the cytosol. isoheptadecanoyl-phosphatidic acid phosphatase (EC 3.1.3.4), no gene assigned.
- 1,2-Diisoheptadecanoyl-sn-glycerol + ATP → ADP + H+ + 1,2-diisoheptadecanoyl-sn-glycerol 3-phosphate (15-methyl-hexadecanoyl, iso-C17) in the cytosol. isoheptadecanoyl-Diacylglycerol kinase (EC 2.7.1.107), encoded by HMPREF9425_RS06255 or WP_003093200.1.
- Glycerol 3-phosphate + fa11coa, Iso-C17:0 CoA Isoheptadecanoyl-CoA → 1-isoheptadecanoyl-sn-glycerol 3-phosphate (15-methyl-hexadecanoyl, iso-C17) + CoA in the cytosol. isoheptadecanoyl-glycerol-3-phosphate O-acyltransferase (EC 2.3.1.15), encoded by WP_003093288.1 or (HMPREF9425_RS08465 and HMPREF9425_RS06405).
- 1-isohexadecanoyl-sn-glycerol 3-phosphate (14-methyl-pentadecanoyl, iso-C16) + fa6coa,Iso-C16:0 CoA Isohexadecanoyl-CoA → CoA + H+ + 1,2-diisohexadecanoyl-sn-glycerol 3-phosphate (14-methyl-pentadecanoyl, iso-C16) in the cytosol. isohexadecanoyl-1-acylglycerol-3-phosphate O-acyltransferase (EC 2.3.1.51), encoded by HMPREF9425_RS02230 or EL076_RS07660.
- CTP + H+ + 1,2-diisohexadecanoyl-sn-glycerol 3-phosphate (14-methyl-pentadecanoyl, iso-C16) → CDP-1,2-diisohexadecanoylglycerol (14-methyl-pentadecanoyl, iso-C16) + Diphosphate in the cytosol. isohexadecanoyl-phosphatidate cytidylyltransferase (EC 2.7.7.41), encoded by HMPREF9425_RS08080 or WP_003098098.1.
- CDP-1,2-diisohexadecanoylglycerol (14-methyl-pentadecanoyl, iso-C16) + Glycerol 3-phosphate → CMP + H+ + Phosphatidylglycerophosphate (14-methylpentadecanoyl, iso-C16) in the cytosol. isohexadecanoyl-CDPdiacylglycerolsn-glycerol-3-phosphate 3-phosphatidyltransferase (EC 2.7.8.5), encoded by WP_003095750.1 or HMPREF9425_RS00155.
- H2O + Phosphatidylglycerophosphate (14-methylpentadecanoyl, iso-C16) → Phosphatidylglycerol (14-methylpentadecanoyl, iso-C16) + phosphate in the cytosol. isohexadecanoyl-Phosphatidylglycerophosphate phosphohydrolase (EC 3.1.3.27), encoded by HMPREF9425_RS08015.
- Glycerol 3-phosphate + H+ + fa6coa,Iso-C16:0 CoA Isohexadecanoyl-CoA → 1-isohexadecanoyl-sn-glycerol 3-phosphate (14-methyl-pentadecanoyl, iso-C16) + CoA in the cytosol. isohexadecanoyl-glycerol-3-phosphate O-acyltransferase (EC 2.3.1.15), encoded by WP_003093288.1 or (HMPREF9425_RS06405 and HMPREF9425_RS08465).
- 1-anteisopentadecanoyl-sn-glycerol 3-phosphate (12-methyl-tetradecanoyl, anteiso-C15) + fa4coa,Anteiso-C15:0 CoA Anteisopentadecanoyl-CoA → CoA + H+ + 1,2-dianteisopentadecanoyl-sn-glycerol 3-phosphate (12-methyl-tetradecanoyl, anteiso-C15) in the cytosol. anteisopentadecanoyl-1-acylglycerol-3-phosphate O-acyltransferase (EC 2.3.1.51), encoded by HMPREF9425_RS02230 or EL076_RS07660.
- CTP + H+ + 1,2-dianteisopentadecanoyl-sn-glycerol 3-phosphate (12-methyl-tetradecanoyl, anteiso-C15) → CDP-1,2-dianteisopentadecanoylglycerol (12-methyl-tetradecanoyl, anteiso-C15) + Diphosphate in the cytosol. anteisopentadecanoyl-phosphatidate cytidylyltransferase (EC 2.7.7.41), encoded by WP_003098098.1 or HMPREF9425_RS08080.
- CDP-1,2-dianteisopentadecanoylglycerol (12-methyl-tetradecanoyl, anteiso-C15) + Glycerol 3-phosphate → CMP + H+ + Phosphatidylglycerophosphate (12-methyl-tetradecanoyl, anteiso-C15) in the cytosol. anteisopentadecanoyl-CDPdiacylglycerolsn-glycerol-3-phosphate 3-phosphatidyltransferase (EC 2.7.8.5), encoded by WP_003095750.1 or HMPREF9425_RS00155.
- H2O + Phosphatidylglycerophosphate (12-methyl-tetradecanoyl, anteiso-C15) → Phosphatidylglycerol (12-methyl-tetradecanoyl, anteiso-C15) + phosphate in the cytosol. anteisopentadecanoyl-Phosphatidylglycerophosphate phosphohydrolase (EC 3.1.3.27), encoded by HMPREF9425_RS08015.
- fa4coa,Anteiso-C15:0 CoA Anteisopentadecanoyl-CoA + Glycerol 3-phosphate + H+ → 1-anteisopentadecanoyl-sn-glycerol 3-phosphate (12-methyl-tetradecanoyl, anteiso-C15) + CoA in the cytosol. anteisopentadecanoyl-glycerol-3-phosphate O-acyltransferase (EC 2.3.1.15), encoded by WP_003093288.1 or (HMPREF9425_RS06405 and HMPREF9425_RS08465).
- 1-anteisoheptadecanoyl-sn-glycerol 3-phosphate (14-methyl-hexadecanoyl, anteiso-C17) + fa12coa,Anteiso-C17:0 CoA Anteisoheptadecanoyl-CoA → CoA + 1,2-dianteisoheptadecanoyl-sn-glycerol 3-phosphate (14-methyl-hexadecanoyl, anteiso-C17) in the cytosol. anteisoheptadecanoyl-1-acylglycerol-3-phosphate O-acyltransferase (EC 2.3.1.51), encoded by HMPREF9425_RS02230 or EL076_RS07660.
- CTP + H+ + 1,2-dianteisoheptadecanoyl-sn-glycerol 3-phosphate (14-methyl-hexadecanoyl, anteiso-C17) → CDP-1,2-dianteisoheptadecanoylglycerol (14-methyl-hexadecanoyl, anteiso-C17) + Diphosphate in the cytosol. anteisoheptadecanoyl-phosphatidate cytidylyltransferase (EC 2.7.7.41), encoded by HMPREF9425_RS08080 or WP_003098098.1.
- CDP-1,2-dianteisoheptadecanoylglycerol (14-methyl-hexadecanoyl, anteiso-C17) + Glycerol 3-phosphate → CMP + H+ + Phosphatidylglycerophosphate (14-methyl-hexadecanoyl, anteiso-C17) in the cytosol. anteisoheptadecanoyl-CDPdiacylglycerolsn-glycerol-3-phosphate 3-phosphatidyltransferase (EC 2.7.8.5), encoded by HMPREF9425_RS00155 or WP_003095750.1.
- H2O + Phosphatidylglycerophosphate (14-methyl-hexadecanoyl, anteiso-C17) → Phosphatidylglycerol (14-methyl-hexadecanoyl, anteiso-C17) + phosphate in the cytosol. anteisoheptadecanoyl-Phosphatidylglycerophosphate phosphohydrolase (EC 3.1.3.27), encoded by HMPREF9425_RS08015.
- CDP-1,2-dianteisoheptadecanoylglycerol (14-methyl-hexadecanoyl, anteiso-C17) + L-serine → CMP + H+ + Phosphatidylserine (14-methyl-hexadecanoyl, anteiso-C17) in the cytosol. anteisoheptadecanoyl-CDPdiacylglycerol-serine O-phosphatidyltransferase (EC 2.7.8.8), no gene assigned.
- H+ + Phosphatidylserine (14-methyl-hexadecanoyl, anteiso-C17) → CO2 + Phosphatidylethanolamine (14-methyl-hexadecanoyl, anteiso-C17) in the cytosol. anteisoheptadecanoyl-phosphatidylserine decarboxylase (EC 4.1.1.65), no gene assigned.
- H2O + 1,2-dianteisoheptadecanoyl-sn-glycerol 3-phosphate (14-methyl-hexadecanoyl, anteiso-C17) → 1,2-Dianteisoheptadecanoyl-sn-glycerol + phosphate in the cytosol. anteisoheptadecanoyl-phosphatidic acid phosphatase (EC 3.1.3.4), no gene assigned.
- 1,2-Dianteisoheptadecanoyl-sn-glycerol + UDPglucose ⇌ H+ + Monoglucosyl-1,2 dianteisoheptadecanoylglycerol + UDP in the cytosol. anteisoheptadecanoyl-UDP-glucosyltransferase (monoglucosyl), no gene assigned.
- Monoglucosyl-1,2 dianteisoheptadecanoylglycerol + UDPglucose ⇌ Diglucosyl-1,2 dianteisoheptadecanoylglycerol + H+ + UDP in the cytosol. anteisoheptadecanoyl-UDP-glucosyltransferase (diglucosyl), no gene assigned.
- 1,2-Dianteisoheptadecanoyl-sn-glycerol + ATP → ADP + H+ + 1,2-dianteisoheptadecanoyl-sn-glycerol 3-phosphate (14-methyl-hexadecanoyl, anteiso-C17) in the cytosol. anteisoheptadecanoyl-Diacylglycerol kinase (EC 2.7.1.107), encoded by WP_003093200.1 or HMPREF9425_RS06255.
- fa12coa,Anteiso-C17:0 CoA Anteisoheptadecanoyl-CoA + Glycerol 3-phosphate → 1-anteisoheptadecanoyl-sn-glycerol 3-phosphate (14-methyl-hexadecanoyl, anteiso-C17) + CoA in the cytosol. anteisoheptadecanoyl-glycerol-3-phosphate O-acyltransferase (EC 2.3.1.15), encoded by WP_003093288.1 or (HMPREF9425_RS08465 and HMPREF9425_RS06405).
- Acetyl-CoA + H2O + 2,3,4,5-Tetrahydrodipicolinate ⇌ N Acetyl L 2 amino 6 oxopimelate + CoA in the cytosol. apolipoprotein N acyl transferase (EC 2.3.1.-), encoded by 889206.3.1703.peg.
- Choline + NADP+ ⇌ betaine aldehyde + H+ + NADPH in the cytosol. Choline dehydrogenase (NADP), encoded by HMPREF9425_RS05295 or HMPREF9425_RS00600.
- ATP + Choline → ADP + choline phosphate(1-) + H+ in the cytosol. Choline Kinase (EC 2.7.1.32), encoded by mvk or HMPREF9425_RS06550.
- 1,2-Diacyl-sn-glycerol (didodecanoyl, n-C12:0) + ATP → ADP + H+ + 1,2-didodecanoyl-sn-glycerol 3-phosphate in the cytosol. diacylglycerol kinase (n-C12:0) (EC 2.7.1.107), encoded by HMPREF9425_RS06255 or WP_003093200.1.
- CTP + H+ + 1,2-didodecanoyl-sn-glycerol 3-phosphate → CDP-1,2-didodecanoylglycerol + Diphosphate in the cytosol. CDP-diacylglycerol synthetase (n-C12:0) (EC 2.7.7.41), encoded by WP_003098098.1 or HMPREF9425_RS08080.
- CDP-1,2-didodecanoylglycerol + Glycerol 3-phosphate → CMP + H+ + Phosphatidylglycerophosphate (didodecanoyl, n-C12:0) in the cytosol. Phosphatidylglycerol synthase (n-C12:0) (EC 2.7.8.5), encoded by WP_003095750.1 or HMPREF9425_RS00155.
- H2O + Phosphatidylglycerophosphate (didodecanoyl, n-C12:0) → Phosphatidylglycerol (didodecanoyl, n-C12:0) + phosphate in the cytosol. phosphatidylglycerol phosphate phosphatase (n-C14:0) (EC 3.1.3.27), encoded by HMPREF9425_RS08015.
- 1,2-Diacyl-sn-glycerol (ditetradecanoyl, n-C14:0) + ATP → ADP + H+ + 1,2-ditetradecanoyl-sn-glycerol 3-phosphate in the cytosol. diacylglycerol kinase (n-C14:0) (EC 2.7.1.107), encoded by WP_003093200.1 or HMPREF9425_RS06255.
- 1,2-Diacyl-sn-glycerol (ditetradec-7-enoyl, n-C14:1) + ATP → ADP + H+ + 1,2-ditetradec-7-enoyl-sn-glycerol 3-phosphate in the cytosol. diacylglycerol kinase (n-C14:1) (EC 2.7.1.107), encoded by WP_003093200.1 or HMPREF9425_RS06255.
- CTP + H+ + 1,2-ditetradec-7-enoyl-sn-glycerol 3-phosphate → CDP-1,2-ditetradec-7-enoylglycerol + Diphosphate in the cytosol. CDP-diacylglycerol synthetase (n-C14:1) (EC 2.7.7.41), encoded by WP_003098098.1 or HMPREF9425_RS08080.
- CDP-1,2-ditetradec-7-enoylglycerol + Glycerol 3-phosphate → CMP + H+ + Phosphatidylglycerophosphate (ditetradec-7-enoyl, n-C14:1) in the cytosol. Phosphatidylglycerol synthase (n-C14:1) (EC 2.7.8.5), encoded by WP_003095750.1 or HMPREF9425_RS00155.
- H2O + Phosphatidylglycerophosphate (ditetradec-7-enoyl, n-C14:1) → Phosphatidylglycerol (ditetradec-7-enoyl, n-C14:1) + phosphate in the cytosol. phosphatidylglycerol phosphate phosphatase (n-C14:1) (EC 3.1.3.27), encoded by HMPREF9425_RS08015.
- 1,2-Diacyl-sn-glycerol (dihexadecanoyl, n-C16:0) + ATP → ADP + H+ + 1,2-dihexadecanoyl-sn-glycerol 3-phosphate in the cytosol. diacylglycerol kinase (n-C16:0) (EC 2.7.1.107), encoded by HMPREF9425_RS06255 or WP_003093200.1.
- 1,2-Diacyl-sn-glycerol (dihexadec-9-enoyl, n-C16:1) + ATP → ADP + H+ + 1,2-dihexadec-9-enoyl-sn-glycerol 3-phosphate in the cytosol. diacylglycerol kinase (n-C16:1) (EC 2.7.1.107), encoded by WP_003093200.1 or HMPREF9425_RS06255.
- CTP + H+ + 1,2-dihexadec-9-enoyl-sn-glycerol 3-phosphate → CDP-1,2-dihexadec-9-enoylglycerol + Diphosphate in the cytosol. CDP-diacylglycerol synthetase (n-C16:1) (EC 2.7.7.41), encoded by HMPREF9425_RS08080 or WP_003098098.1.
- CDP-1,2-dihexadec-9-enoylglycerol + Glycerol 3-phosphate → CMP + H+ + Phosphatidylglycerophosphate (dihexadec-9-enoyl, n-C16:1) in the cytosol. Phosphatidylglycerol synthase (n-C16:1) (EC 2.7.8.5), encoded by WP_003095750.1 or HMPREF9425_RS00155.
- H2O + Phosphatidylglycerophosphate (dihexadec-9-enoyl, n-C16:1) → Phosphatidylglycerol (dihexadec-9-enoyl, n-C16:1) + phosphate in the cytosol. phosphatidylglycerol phosphate phosphatase (n-C16:1) (EC 3.1.3.27), encoded by HMPREF9425_RS08015.
- 1,2-Diacyl-sn-glycerol (dioctadecanoyl, n-C18:0) + ATP → ADP + H+ + 1,2-dioctadecanoyl-sn-glycerol 3-phosphate in the cytosol. diacylglycerol kinase (n-C18:0) (EC 2.7.1.107), encoded by HMPREF9425_RS06255 or WP_003093200.1.
- 1,2-Diacyl-sn-glycerol (dioctadec-11-enoyl, n-C18:1) + ATP → ADP + H+ + 1,2-dioctadec-11-enoyl-sn-glycerol 3-phosphate in the cytosol. diacylglycerol kinase (n-C18:1) (EC 2.7.1.107), encoded by HMPREF9425_RS06255 or WP_003093200.1.
- CTP + H+ + 1,2-dioctadec-11-enoyl-sn-glycerol 3-phosphate → CDP-1,2-dioctadec-11-enoylglycerol + Diphosphate in the cytosol. CDP-diacylglycerol synthetase (n-C18:1) (EC 2.7.7.41), encoded by HMPREF9425_RS08080 or WP_003098098.1.
- CDP-1,2-dioctadec-11-enoylglycerol + Glycerol 3-phosphate → CMP + H+ + Phosphatidylglycerophosphate (dioctadec-11-enoyl, n-C18:1) in the cytosol. Phosphatidylglycerol synthase (n-C18:1) (EC 2.7.8.5), encoded by WP_003095750.1 or HMPREF9425_RS00155.
- H2O + Phosphatidylglycerophosphate (dioctadec-11-enoyl, n-C18:1) → Phosphatidylglycerol (dioctadec-11-enoyl, n-C18:1) + phosphate in the cytosol. phosphatidylglycerol phosphate phosphatase (n-C18:1) (EC 3.1.3.27), encoded by HMPREF9425_RS08015.
- (2-Aminoethyl)phosphonate + CTP + H+ → CMP-2-aminoethylphosphonate + Diphosphate in the cytosol. Ethanolamine-Phosphate Cytidylyltransferase (EC 2.7.7.14), encoded by HMPREF9425_RS01935.
- Dodecanoyl-ACP (n-C12:0ACP) + Glycerol 3-phosphate → 1-acyl-sn-glycerol 3-phosphate(2-) + acyl carrier protein in the cytosol. glycerol-3-phosphate acyltransferase (C12:0) (EC 2.3.1.15), encoded by WP_003093288.1 or (HMPREF9425_RS08465 and HMPREF9425_RS06405).
- 1-acyl-sn-glycerol 3-phosphate(2-) + Dodecanoyl-ACP (n-C12:0ACP) → acyl carrier protein + 1,2-didodecanoyl-sn-glycerol 3-phosphate in the cytosol. 1-tetradecanoyl-sn-glycerol 3-phosphate O-acyltransferase (n-C12:0) (EC 2.3.1.51), encoded by EL076_RS07660 or HMPREF9425_RS02230.
- Glycerol 3-phosphate + Myristoyl-ACP (n-C14:0ACP) → 1-tetradecanoyl-sn-glycerol 3-phosphate + acyl carrier protein in the cytosol. glycerol-3-phosphate acyltransferase (C14:0) (EC 2.3.1.15), encoded by WP_003093288.1 or (HMPREF9425_RS06405 and HMPREF9425_RS08465).
- 1-tetradecanoyl-sn-glycerol 3-phosphate + Myristoyl-ACP (n-C14:0ACP) → acyl carrier protein + 1,2-ditetradecanoyl-sn-glycerol 3-phosphate in the cytosol. 1-tetradecanoyl-sn-glycerol 3-phosphate O-acyltransferase (n-C14:0) (EC 2.3.1.51), encoded by HMPREF9425_RS02230 or EL076_RS07660.
- Glycerol 3-phosphate + cis-tetradec-7-enoyl-[acyl-carrier protein] (n-C14:1) → 1-tetradec-7-enoyl-sn-glycerol 3-phosphate + acyl carrier protein in the cytosol. glycerol-3-phosphate acyltransferase (C14:1) (EC 2.3.1.15), encoded by WP_003093288.1 or (HMPREF9425_RS06405 and HMPREF9425_RS08465).
- 1-tetradec-7-enoyl-sn-glycerol 3-phosphate + cis-tetradec-7-enoyl-[acyl-carrier protein] (n-C14:1) → acyl carrier protein + 1,2-ditetradec-7-enoyl-sn-glycerol 3-phosphate in the cytosol. 1-tetradec-7-enoyl-sn-glycerol 3-phosphate O-acyltransferase (n-C14:1) (EC 2.3.1.51), encoded by EL076_RS07660 or HMPREF9425_RS02230.
- Glycerol 3-phosphate + Palmitoyl-ACP (n-C16:0ACP) → 1-hexadecanoyl-sn-glycerol 3-phosphate + acyl carrier protein in the cytosol. glycerol-3-phosphate acyltransferase (C16:0) (EC 2.3.1.15), encoded by WP_003093288.1 or (HMPREF9425_RS06405 and HMPREF9425_RS08465).
- 1-hexadecanoyl-sn-glycerol 3-phosphate + Palmitoyl-ACP (n-C16:0ACP) → acyl carrier protein + 1,2-dihexadecanoyl-sn-glycerol 3-phosphate in the cytosol. 1-hexadecanoyl-sn-glycerol 3-phosphate O-acyltransferase (n-C16:0) (EC 2.3.1.51), encoded by EL076_RS07660 or HMPREF9425_RS02230.
- Glycerol 3-phosphate + cis-hexadec-9-enoyl-[acyl-carrier protein] (n-C16:1) → 1-hexadec-9-enoyl-sn-glycerol 3-phosphate + acyl carrier protein in the cytosol. glycerol-3-phosphate acyltransferase (C16:1) (EC 2.3.1.15), encoded by WP_003093288.1 or (HMPREF9425_RS06405 and HMPREF9425_RS08465).
- 1-hexadec-9-enoyl-sn-glycerol 3-phosphate + cis-hexadec-9-enoyl-[acyl-carrier protein] (n-C16:1) → acyl carrier protein + 1,2-dihexadec-9-enoyl-sn-glycerol 3-phosphate in the cytosol. 1-hexadec-7-enoyl-sn-glycerol 3-phosphate O-acyltransferase (n-C16:1) (EC 2.3.1.51), encoded by EL076_RS07660 or HMPREF9425_RS02230.
- Glycerol 3-phosphate + Octadecanoyl-ACP (n-C18:0ACP) → 1-octadecanoyl-sn-glycerol 3-phosphate + acyl carrier protein in the cytosol. glycerol-3-phosphate acyltransferase (C18:0) (EC 2.3.1.15), encoded by WP_003093288.1 or (HMPREF9425_RS06405 and HMPREF9425_RS08465).
- 1-octadecanoyl-sn-glycerol 3-phosphate + Octadecanoyl-ACP (n-C18:0ACP) → acyl carrier protein + 1,2-dioctadecanoyl-sn-glycerol 3-phosphate in the cytosol. 1-octadecanoyl-sn-glycerol 3-phosphate O-acyltransferase (n-C18:0) (EC 2.3.1.51), encoded by EL076_RS07660 or HMPREF9425_RS02230.
- Glycerol 3-phosphate + cis-octadec-11-enoyl-[acyl-carrier protein] (n-C18:1) → 1-octadec-11-enoyl-sn-glycerol 3-phosphate + acyl carrier protein in the cytosol. glycerol-3-phosphate acyltransferase (C18:1) (EC 2.3.1.15), encoded by WP_003093288.1 or (HMPREF9425_RS08465 and HMPREF9425_RS06405).
- 1-octadec-11-enoyl-sn-glycerol 3-phosphate + cis-octadec-11-enoyl-[acyl-carrier protein] (n-C18:1) → acyl carrier protein + 1,2-dioctadec-11-enoyl-sn-glycerol 3-phosphate in the cytosol. 1-octadec-7-enoyl-sn-glycerol 3-phosphate O-acyltransferase (n-C18:1) (EC 2.3.1.51), encoded by EL076_RS07660 or HMPREF9425_RS02230.
- CTP + Glycerol 3-phosphate + H+ → CDPglycerol + Diphosphate in the cytosol. glycerol-3-phosphate cytidylyltransferase (EC 2.7.7.39), no gene assigned.
- Glycerol 3-phosphate + NAD+ ⇌ Dihydroxyacetone phosphate + H+ + NADH in the cytosol. Glycerol-3-Phosphate Dehydrogenase (NAD) (EC 1.1.1.94), encoded by HMPREF9425_RS00830 or HMPREF9425_RS00830.
- Dihydroxyacetone phosphate + H2O → glycerone + phosphate in the cytosol. Alkaline Phosphatase (EC 3.1.3.1), encoded by WP_003097553.1.
- Acyl coenzyme A + Dihydroxyacetone phosphate ⇌ 1-acylglycerone 3-phosphate(2-) + CoA + H+ in the cytosol. Acyl-CoA:glycerone-phosphate O-acyltransferase, encoded by metA or HMPREF9425_RS03915.
- Glycerol 3-phosphate + NADP+ → Dihydroxyacetone phosphate + H+ + NADPH in the cytosol. glycerol-3-phosphate dehydrogenase (NADP) (EC 1.1.1.94), encoded by HMPREF9425_RS00830 or HMPREF9425_RS00830.
- Glycerol 3-phosphate + Ubiquinone-8 → Dihydroxyacetone phosphate + Ubiquinol-8 in the cytosol. glycerol-3-phosphate dehydrogenase (ubiquinone-8) (EC 1.1.99.5), encoded by WP_037621619.1.
- FAD + Glycerol 3-phosphate → Dihydroxyacetone phosphate + FADH2 in the cytosol. glycerol 3 phosphate dehydrogenase FAD (EC 1.1.5.3), encoded by WP_037621619.1.
- 1,2-Dianteisopentadecanoyl-sn-glycerol + ATP → ADP + H+ + 1,2-dianteisopentadecanoyl-sn-glycerol 3-phosphate (12-methyl-tetradecanoyl, anteiso-C15) in the cytosol. anteisopentadecanoyl-Diacylglycerol kinase (EC 2.7.1.107), encoded by WP_003093200.1 or HMPREF9425_RS06255.
- 1,2-Diisohexadecanoyl-sn-glycerol + ATP → ADP + H+ + 1,2-diisohexadecanoyl-sn-glycerol 3-phosphate (14-methyl-pentadecanoyl, iso-C16) in the cytosol. isohexadecanoyl-Diacylglycerol kinase (EC 2.7.1.107), encoded by HMPREF9425_RS06255 or WP_003093200.1.
- 1,2-Diisopentadecanoyl-sn-glycerol + ATP → ADP + H+ + 1,2-diisopentadecanoyl-sn-glycerol 3-phosphate (13-methyl-tetradecanoyl, iso-C15) in the cytosol. isopentadecanoyl-Diacylglycerol kinase (EC 2.7.1.107), encoded by HMPREF9425_RS06255 or WP_003093200.1.
- 1,2-Diisotetradecanoyl-sn-glycerol + ATP → ADP + H+ + 1,2-diisotetradecanoyl-sn-glycerol 3-phosphate (12-methyl-tridecanoyl, iso-C14) in the cytosol. isotetradecanoyl-Diacylglycerol kinase (EC 2.7.1.107), encoded by HMPREF9425_RS06255 or WP_003093200.1.
- 2-Acyl-Sn-Glycero-3-Phosphocholine ⇌ lysophosphatidylcholine in the cytosol. Lysolecithin 2,3-acylmutase, encoded by glmM or HMPREF9425_RS03765.
- CTP + O-phosphonatoethanaminium(1-) + H+ → CDP-ethanolamine(1-) + Diphosphate in the cytosol. Phosphoethanolamine Cytidyltransferase (EC 2.7.7.14), encoded by HMPREF9425_RS01935.
- 1-alkyl 2-acylglycerol + CDP-ethanolamine(1-) + H+ → 1-alkyl 2-acylglycerol 3-phosphoethanolamine + CMP + H2O in the cytosol. Alkyl Acylglycerol Phosphoethanolamine Transferase, encoded by HMPREF9425_RS01535 or WP_003096123.1.

Genes: HMPREF9425_RS07255, WP_003097862.1, HMPREF9425_RS02230, EL076_RS07660, HMPREF9425_RS01535, WP_003096123.1, WP_003097553.1, 889206.3.1703.peg, HMPREF9425_RS05295, HMPREF9425_RS00600, mvk, HMPREF9425_RS06550, HMPREF9425_RS03515, HMPREF9425_RS06255, WP_003093200.1, WP_003098098.1, HMPREF9425_RS08080, HMPREF9425_RS01935, WP_003093288.1, HMPREF9425_RS08465, HMPREF9425_RS06405, HMPREF9425_RS00830, WP_037621619.1, metA, HMPREF9425_RS03915, glmM, HMPREF9425_RS03765, HMPREF9425_RS08015, WP_003095750.1, HMPREF9425_RS00155